One subsystem of EMBL GEMs Ochrobactrum pseudogrignonense K8, a genome-scale metabolic model of Ochrobactrum pseudogrignonense K8: 3 reactions and 4 genes.
The model file names no subsystems; reactions are grouped by the subsystem or pathway that their identifiers have in BiGG, VMH, KEGG or MetaCyc, so a group may be only a fragment of its pathway.

1. Dehydrogluconokinase, EC 2.7.1.13
   ATP + 2 H+ + 2-Dehydro-D-gluconate -> ADP + 6-Phospho-2-dehydro-D-gluconate  (cytosol)
   Genes: WP_007881650.1

2. Phosphogluconate 2 dehydrogenase, EC 1.1.1.43
   NADPH + 6-Phospho-2-dehydro-D-gluconate <-> 6-Phospho-D-gluconate + 2 H+ + NADP+  (cytosol)
   Genes: L7D45_RS10315 [WP_007872868_1]

3. GADktpp, EC 1.1.99.3
   FAD [cytosol] + D-Gluconate [periplasm] <-> FADH2 [cytosol] + 2-Dehydro-D-gluconate [periplasm]
   Genes: L7D45_RS15425 [WP_064321695_1] and WP_064321696.1

Genes: WP_007881650.1, L7D45_RS15425, WP_064321696.1, L7D45_RS10315

Subsystem: Glycolysis